Organism: Triticum turgidum
Source: MapMan bin assignment (PLAZA 5.0)

Genes assigned to this bin (1):
- TRITD2Av1G064510

MapMan bin: Photosynthesis > photophosphorylation > photosystem I > LHC-I complex > component LHCa2
Identifier: 1.1.4.1.2
Parent bin: Photosynthesis > photophosphorylation > photosystem I > LHC-I complex
